Pyridoxine 5'-phosphate biosynthesis in Cuculus canorus

Class: Cofactor biosynthesis. Proteins placed by automatic annotation (unreviewed entries).

Sub-pathway: pyridoxine 5'-phosphate from D-erythrose 4-phosphate
Step 3 of 5: phosphoserine transaminase (EC 2.6.1.52). Genes: N303_05270 (A0A091G2B3)
  O-phospho-L-serine + 2-oxoglutarate = 3-phosphooxypyruvate + L-glutamate [RHEA:14329]
